IMP biosynthesis via de novo pathway in Chryseobacterium cheonjiense

Class: Purine metabolism. Proteins placed by automatic annotation (unreviewed entries).

Sub-pathway: IMP from 5-formamido-1-(5-phospho-D-ribosyl)imidazole-4-carboxamide
Step 1 of 1: IMP cyclohydrolase (EC 3.5.4.10); phosphoribosylaminoimidazolecarboxamide formyltransferase (EC 2.1.2.3). Genes: purH (HHL20_04390, A0A7Y0A4V1)
  IMP + H2O = 5-formamido-1-(5-phospho-D-ribosyl)imidazole-4-carboxamide [RHEA:18445]
  (6R)-10-formyltetrahydrofolate + 5-amino-1-(5-phospho-beta-D-ribosyl)imidazole-4-carboxamide = 5-formamido-1-(5-phospho-D-ribosyl)imidazole-4-carboxamide + (6S)-5,6,7,8-tetrahydrofolate [RHEA:22192]

Sub-pathway: N(1)-(5-phospho-D-ribosyl)glycinamide from 5-phospho-alpha-D-ribose 1-diphosphate
Step 1 of 2: amidophosphoribosyltransferase (EC 2.4.2.14). Genes: purF (HHL20_08345, A0A7Y0FID4)
  5-phospho-beta-D-ribosylamine + L-glutamate + diphosphate = 5-phospho-alpha-D-ribose 1-diphosphate + L-glutamine + H2O [RHEA:14905]
Step 2 of 2: phosphoribosylamine--glycine ligase (EC 6.3.4.13). Genes: purD (HHL20_04395, A0A7Y0A4K6)
  5-phospho-beta-D-ribosylamine + glycine + ATP = N(1)-(5-phospho-beta-D-ribosyl)glycinamide + ADP + phosphate + H(+) [RHEA:17453]

Sub-pathway: N(2)-formyl-N(1)-(5-phospho-D-ribosyl)glycinamide from N(1)-(5-phospho-D-ribosyl)glycinamide (10-formyl THF route)
Step 1 of 1: phosphoribosylglycinamide formyltransferase 1 (EC 2.1.2.2). Genes: purN (HHL20_04385, A0A7Y0FHV9)
  N(1)-(5-phospho-beta-D-ribosyl)glycinamide + (6R)-10-formyltetrahydrofolate = N(2)-formyl-N(1)-(5-phospho-beta-D-ribosyl)glycinamide + (6S)-5,6,7,8-tetrahydrofolate + H(+) [RHEA:15053]

Sub-pathway: 5-amino-1-(5-phospho-D-ribosyl)imidazole from N(2)-formyl-N(1)-(5-phospho-D-ribosyl)glycinamide
Step 2 of 2: phosphoribosylformylglycinamidine cyclo-ligase (EC 6.3.3.1). Genes: purM (HHL20_04380, A0A7Y0FHS4)
  2-formamido-N(1)-(5-O-phospho-beta-D-ribosyl)acetamidine + ATP = 5-amino-1-(5-phospho-beta-D-ribosyl)imidazole + ADP + phosphate + H(+) [RHEA:23032]

Sub-pathway: 5-amino-1-(5-phospho-D-ribosyl)imidazole-4-carboxylate from 5-amino-1-(5-phospho-D-ribosyl)imidazole (N5-CAIR route)
Step 1 of 2: 5-(carboxyamino)imidazole ribonucleotide synthase (EC 6.3.4.18). Genes: purK (HHL20_18765, A0A7Y0AA96)
  5-amino-1-(5-phospho-beta-D-ribosyl)imidazole + hydrogencarbonate + ATP = 5-carboxyamino-1-(5-phospho-D-ribosyl)imidazole + ADP + phosphate + 2 H(+) [RHEA:19317]
Step 2 of 2: 5-(carboxyamino)imidazole ribonucleotide mutase (EC 5.4.99.18). Genes: purE (HHL20_18785, A0A7Y0A9V1)
  5-carboxyamino-1-(5-phospho-D-ribosyl)imidazole + H(+) = 5-amino-1-(5-phospho-D-ribosyl)imidazole-4-carboxylate [RHEA:13193]

Sub-pathway: 5-amino-1-(5-phospho-D-ribosyl)imidazole-4-carboxamide from 5-amino-1-(5-phospho-D-ribosyl)imidazole-4-carboxylate
Step 1 of 2: phosphoribosylaminoimidazolesuccinocarboxamide synthase (EC 6.3.2.6). Genes: purC (HHL20_08350, A0A7Y0FIM7)
  5-amino-1-(5-phospho-D-ribosyl)imidazole-4-carboxylate + L-aspartate + ATP = (2S)-2-[5-amino-1-(5-phospho-beta-D-ribosyl)imidazole-4-carboxamido]succinate + ADP + phosphate + 2 H(+) [RHEA:22628]
Step 2 of 2: adenylosuccinate lyase (EC 4.3.2.2). Genes: HHL20_09795 (A0A7Y0A6R0)
  N(6)-(1,2-dicarboxyethyl)-AMP = fumarate + AMP [RHEA:16853]
  (2S)-2-[5-amino-1-(5-phospho-beta-D-ribosyl)imidazole-4-carboxamido]succinate = 5-amino-1-(5-phospho-beta-D-ribosyl)imidazole-4-carboxamide + fumarate [RHEA:23920]
